Pathway: Inositol phosphate metabolism - Harpegnathos saltator (Jerdon's jumping ant)
KEGG pathway hst00562
Organism: Harpegnathos saltator (Jerdon's jumping ant) (Eukaryotes > Animals > Insects > Hymenoptera)
Projected from a reference pathway through KEGG orthologs, so not all of it need apply to this organism.
Class: Metabolism > Carbohydrate metabolism

## Inositol phosphate metabolism, PI=> PIP2 => Ins(1,4,5)P3 => Ins(1,3,4,5)P4 (module M00130, complete in this genome)
1) 1-Phosphatidyl-D-myo-inositol => 1-Phosphatidyl-1D-myo-inositol 4-phosphate. ATP + 1-Phosphatidyl-D-myo-inositol <=> ADP + 1-Phosphatidyl-1D-myo-inositol 4-phosphate (R03361, EC 2.7.1.67). Catalysed by phosphatidylinositol 4-kinase A: Pi4KIIIalpha (105181902); phosphatidylinositol 4-kinase type 2: Pi4KIIalpha (105184840); phosphatidylinositol 4-kinase B: fwd (105190832).
2) 1-Phosphatidyl-1D-myo-inositol 4-phosphate => 1-Phosphatidyl-D-myo-inositol 4,5-bisphosphate. ATP + 1-Phosphatidyl-1D-myo-inositol 4-phosphate <=> ADP + 1-Phosphatidyl-D-myo-inositol 4,5-bisphosphate (R03469, EC 2.7.1.68). Catalysed by 1-phosphatidylinositol-4-phosphate 5-kinase: PIP5K59B (105182918).
3) 1-Phosphatidyl-D-myo-inositol 4,5-bisphosphate => D-myo-Inositol 1,4,5-trisphosphate. 1-Phosphatidyl-D-myo-inositol 4,5-bisphosphate + H2O <=> D-myo-Inositol 1,4,5-trisphosphate + 1,2-Diacyl-sn-glycerol (R03435, EC 3.1.4.11). Catalysed by phosphatidylinositol phospholipase C, gamma-1: sl (105188458); phosphatidylinositol phospholipase C, beta: 105182692, 105189361, Plc21C (105184531); phosphatidylinositol phospholipase C, epsilon: 105182316.
4) D-myo-Inositol 1,4,5-trisphosphate => 1D-myo-Inositol 1,3,4,5-tetrakisphosphate. ATP + D-myo-Inositol 1,4,5-trisphosphate <=> ADP + 1D-myo-Inositol 1,3,4,5-tetrakisphosphate (R03433, EC 2.7.1.127). Catalysed by 1D-myo-inositol-triphosphate 3-kinase: IP3K1 (105192601).

## Inositol phosphate metabolism, Ins(1,3,4)P3 => phytate (module M00132, complete in this genome)
1) 1D-myo-Inositol 1,3,4-trisphosphate => 1D-myo-Inositol 1,3,4,6-tetrakisphosphate. ATP + 1D-myo-Inositol 1,3,4-trisphosphate <=> ADP + 1D-myo-Inositol 1,3,4,6-tetrakisphosphate (R03429, EC 2.7.1.159). Catalysed by inositol-1,3,4-trisphosphate 5/6-kinase / inositol-tetrakisphosphate 1-kinase: 105181094.
2) 1D-myo-Inositol 1,3,4,6-tetrakisphosphate => 1D-myo-Inositol 1,3,4,5,6-pentakisphosphate. ATP + 1D-myo-Inositol 1,3,4,6-tetrakisphosphate <=> ADP + 1D-myo-Inositol 1,3,4,5,6-pentakisphosphate (R03478, EC 2.7.1.140). Catalysed by inositol-polyphosphate multikinase: Ipk2 (105184462).
3) 1D-myo-Inositol 1,3,4,5,6-pentakisphosphate => Phytic acid. Phytic acid + ADP <=> 1D-myo-Inositol 1,3,4,5,6-pentakisphosphate + ATP (R05202, EC 2.7.1.158). Catalysed by inositol-pentakisphosphate 2-kinase: Ipk1 (105191745).

## Inositol phosphate metabolism, Ins(1,3,4,5)P4 => Ins(1,3,4)P3 => myo-inositol (module M00131, partly present)
1) 1D-myo-Inositol 1,3,4,5-tetrakisphosphate => 1D-myo-Inositol 1,3,4-trisphosphate. 1D-myo-Inositol 1,3,4,5-tetrakisphosphate + H2O <=> 1D-myo-Inositol 1,3,4-trisphosphate + Orthophosphate (R03430, EC 3.1.3.56). Catalysed by inositol polyphosphate 5-phosphatase INPP5A: 5PtaseI (105182739); inositol polyphosphate 5-phosphatase INPP5J/K: 105183614.
2) 1D-myo-Inositol 1,3,4-trisphosphate => D-myo-Inositol 3,4-bisphosphate. 1D-myo-Inositol 1,3,4-trisphosphate + H2O <=> D-myo-Inositol 3,4-bisphosphate + Orthophosphate (R03427, EC 3.1.3.57). Catalysed by inositol polyphosphate 1-phosphatase: Ipp (105190691).
3) D-myo-Inositol 3,4-bisphosphate => 1D-myo-Inositol 3-phosphate. Reaction R04372. No gene is listed for this step.
4) 1D-myo-Inositol 3-phosphate => myo-Inositol. 1D-myo-Inositol 3-phosphate + H2O <=> myo-Inositol + Orthophosphate (R01187, EC 3.1.3.25). Catalysed by myo-inositol-1(or 4)-monophosphatase: 105183988, 105183991, 105184343.

## Further reactions
1-Phosphatidyl-D-myo-inositol => Inositol 1-phosphate. 1-Phosphatidyl-D-myo-inositol + H2O <=> Inositol 1-phosphate + 1,2-Diacyl-sn-glycerol (R03332, EC 3.1.4.11). Catalysed by phosphatidylinositol phospholipase C, gamma-1: sl; phosphatidylinositol phospholipase C, beta: 105182692, 105189361, Plc21C; phosphatidylinositol phospholipase C, epsilon: 105182316.
Inositol 1-phosphate => myo-Inositol. Inositol 1-phosphate + H2O <=> myo-Inositol + Orthophosphate (R01185, EC 3.1.3.25). Catalysed by myo-inositol-1(or 4)-monophosphatase: 105183988, 105183991, 105184343.
myo-Inositol <=> 2,4,6/3,5-Pentahydroxycyclohexanone. myo-Inositol + NAD+ <=> 2,4,6/3,5-Pentahydroxycyclohexanone + NADH + H+ (R01183, EC 1.1.1.18). Catalysed by myo-inositol 2-dehydrogenase / D-chiro-inositol 1-dehydrogenase: 105191414.
3-Oxopropanoate => Acetyl-CoA. 3-Oxopropanoate + CoA + NAD+ <=> Acetyl-CoA + CO2 + NADH + H+ (R00705, EC 1.2.1.18, 1.2.1.27). Catalysed by malonate-semialdehyde dehydrogenase (acetylating) / methylmalonate-semialdehyde dehydrogenase: 105187037.
3-Oxopropanoate => Acetyl-CoA. 3-Oxopropanoate + CoA + NADP+ <=> Acetyl-CoA + CO2 + NADPH + H+ (R00706, EC 1.2.1.18). Catalysed by malonate-semialdehyde dehydrogenase (acetylating) / methylmalonate-semialdehyde dehydrogenase: 105187037.
Glycerone phosphate => D-Glyceraldehyde 3-phosphate. D-Glyceraldehyde 3-phosphate <=> Glycerone phosphate (R01015, EC 5.3.1.1). Catalysed by triosephosphate isomerase (TIM): Tpi (105187557).
myo-Inositol => D-Glucuronate. myo-Inositol + Oxygen <=> D-Glucuronate + H2O (R01184, EC 1.13.99.1). Catalysed by inositol oxygenase: Miox (105187328).
myo-Inositol => 1-Phosphatidyl-D-myo-inositol. CDP-diacylglycerol + myo-Inositol <=> CMP + 1-Phosphatidyl-D-myo-inositol (R01802, EC 2.7.8.11). Catalysed by CDP-diacylglycerol--inositol 3-phosphatidyltransferase: Pis (105183387).
1-Phosphatidyl-D-myo-inositol => 1-Phosphatidyl-1D-myo-inositol 3-phosphate. ATP + 1-Phosphatidyl-D-myo-inositol <=> ADP + 1-Phosphatidyl-1D-myo-inositol 3-phosphate (R03362, EC 2.7.1.137, 2.7.1.154). Catalysed by phosphatidylinositol 3-kinase: Pi3K59F (105184260); phosphatidylinositol-4-phosphate 3-kinase: Pi3K68D (105187092).
1-Phosphatidyl-1D-myo-inositol 3-phosphate => 1-Phosphatidyl-D-myo-inositol. 1-Phosphatidyl-1D-myo-inositol 3-phosphate + H2O <=> 1-Phosphatidyl-D-myo-inositol + Orthophosphate (R03363, EC 3.1.3.67). Catalysed by phosphatidylinositol-3,4,5-trisphosphate 3-phosphatase and dual-specificity protein phosphatase PTEN: Pten (105192370).
Phosphatidylinositol-3,4,5-trisphosphate => 1-Phosphatidyl-D-myo-inositol 4,5-bisphosphate. Phosphatidylinositol-3,4,5-trisphosphate + H2O <=> 1-Phosphatidyl-D-myo-inositol 4,5-bisphosphate + Orthophosphate (R04513, EC 3.1.3.67). Catalysed by phosphatidylinositol-3,4,5-trisphosphate 3-phosphatase and dual-specificity protein phosphatase PTEN: Pten.
1-Phosphatidyl-D-myo-inositol 4,5-bisphosphate => 1-Phosphatidyl-1D-myo-inositol 4-phosphate. 1-Phosphatidyl-D-myo-inositol 4,5-bisphosphate + H2O <=> 1-Phosphatidyl-1D-myo-inositol 4-phosphate + Orthophosphate (R04404, EC 3.1.3.36). Catalysed by inositol polyphosphate 5-phosphatase INPP5B/F: Ocrl (105187545); inositol polyphosphate 5-phosphatase INPP5E: INPP5E (105188420); synaptojanin: Synj (105190200).
1-Phosphatidyl-1D-myo-inositol 4-phosphate => 1-Phosphatidyl-1D-myo-inositol 3,4-bisphosphate. ATP + 1-Phosphatidyl-1D-myo-inositol 4-phosphate <=> ADP + 1-Phosphatidyl-1D-myo-inositol 3,4-bisphosphate (R05795, EC 2.7.1.154). Catalysed by phosphatidylinositol-4-phosphate 3-kinase: Pi3K68D.
1-Phosphatidyl-1D-myo-inositol 3-phosphate => 1-Phosphatidyl-1D-myo-inositol 3,5-bisphosphate. ATP + 1-Phosphatidyl-1D-myo-inositol 3-phosphate <=> ADP + 1-Phosphatidyl-1D-myo-inositol 3,5-bisphosphate (R05802, EC 2.7.1.150). Catalysed by 1-phosphatidylinositol-3-phosphate 5-kinase: fab1 (105192060).
1-Phosphatidyl-1D-myo-inositol 3,5-bisphosphate => 1-Phosphatidyl-1D-myo-inositol 5-phosphate. 1-Phosphatidyl-1D-myo-inositol 3,5-bisphosphate + H2O <=> 1-Phosphatidyl-1D-myo-inositol 5-phosphate + Orthophosphate (R10928, EC 3.1.3.95). Catalysed by myotubularin-related protein 1/2: mtm (105192679); myotubularin-related protein 3/4: 105187983; myotubularin-related protein 6/7/8: Mtmr6 (105182249); myotubularin-related protein 14: EDTP (105187884).
1-Phosphatidyl-1D-myo-inositol 5-phosphate => 1-Phosphatidyl-D-myo-inositol 4,5-bisphosphate. ATP + 1-Phosphatidyl-1D-myo-inositol 5-phosphate <=> ADP + 1-Phosphatidyl-D-myo-inositol 4,5-bisphosphate (R05803, EC 2.7.1.149). Catalysed by 1-phosphatidylinositol-5-phosphate 4-kinase: PIP4K (105186119).
1-Phosphatidyl-D-myo-inositol 4,5-bisphosphate => Phosphatidylinositol-3,4,5-trisphosphate. ATP + 1-Phosphatidyl-D-myo-inositol 4,5-bisphosphate <=> ADP + Phosphatidylinositol-3,4,5-trisphosphate (R04545, EC 2.7.1.153). Catalysed by phosphatidylinositol-4,5-bisphosphate 3-kinase catalytic subunit alpha/beta/delta: Pi3K92E (105189236).
Phosphatidylinositol-3,4,5-trisphosphate => 1-Phosphatidyl-1D-myo-inositol 3,4-bisphosphate. Phosphatidylinositol-3,4,5-trisphosphate + H2O <=> 1-Phosphatidyl-1D-myo-inositol 3,4-bisphosphate + Orthophosphate (R09827, EC 3.1.3.36). Catalysed by inositol polyphosphate 5-phosphatase INPP5B/F: Ocrl; inositol polyphosphate 5-phosphatase INPP5E: INPP5E; synaptojanin: Synj.
1-Phosphatidyl-1D-myo-inositol 3,5-bisphosphate => 1-Phosphatidyl-1D-myo-inositol 3-phosphate. 1-Phosphatidyl-1D-myo-inositol 3,5-bisphosphate + H2O <=> 1-Phosphatidyl-1D-myo-inositol 3-phosphate + Orthophosphate (R12124, EC 3.1.3.-). Catalysed by phosphatidylinositol 3,5-bisphosphate 5-phosphatase: FIG4 (105182238).
1-Phosphatidyl-1D-myo-inositol 4-phosphate => 1-Phosphatidyl-D-myo-inositol. 1-Phosphatidyl-1D-myo-inositol 4-phosphate + H2O <=> 1-Phosphatidyl-D-myo-inositol + Orthophosphate (R11680, EC 3.1.3.-). Catalysed by phosphatidylinositol 4-phosphatase: Sac1 (105184634); phosphatidylinositol 4-phosphatase: sp3 (105188002).
D-myo-Inositol 1,4,5-trisphosphate => 1D-myo-Inositol 1,4-bisphosphate. D-myo-Inositol 1,4,5-trisphosphate + H2O <=> 1D-myo-Inositol 1,4-bisphosphate + Orthophosphate (R03394, EC 3.1.3.56). Catalysed by inositol polyphosphate 5-phosphatase INPP5A: 5PtaseI; inositol polyphosphate 5-phosphatase INPP5J/K: 105183614.
1D-myo-Inositol 1,4-bisphosphate => myo-Inositol 4-phosphate. 1D-myo-Inositol 1,4-bisphosphate + H2O <=> myo-Inositol 4-phosphate + Orthophosphate (R03393, EC 3.1.3.57). Catalysed by inositol polyphosphate 1-phosphatase: Ipp.
myo-Inositol 4-phosphate => myo-Inositol. myo-Inositol 4-phosphate + H2O <=> myo-Inositol + Orthophosphate (R01186, EC 3.1.3.25). Catalysed by myo-inositol-1(or 4)-monophosphatase: 105183988, 105183991, 105184343.
D-myo-Inositol 1,4,5-trisphosphate => 1D-myo-Inositol 1,4,5,6-tetrakisphosphate. ATP + D-myo-Inositol 1,4,5-trisphosphate <=> ADP + 1D-myo-Inositol 1,4,5,6-tetrakisphosphate (R05800, EC 2.7.1.151). Catalysed by inositol-polyphosphate multikinase: Ipk2.
1D-myo-Inositol 1,4,5,6-tetrakisphosphate => 1D-myo-Inositol 1,3,4,5,6-pentakisphosphate. ATP + 1D-myo-Inositol 1,4,5,6-tetrakisphosphate <=> ADP + 1D-myo-Inositol 1,3,4,5,6-pentakisphosphate (R05801, EC 2.7.1.151). Catalysed by inositol-polyphosphate multikinase: Ipk2.
1D-myo-Inositol 1,3,4,5-tetrakisphosphate => D-myo-Inositol 1,4,5-trisphosphate. 1D-myo-Inositol 1,3,4,5-tetrakisphosphate + H2O <=> D-myo-Inositol 1,4,5-trisphosphate + Orthophosphate (R03434, EC 3.1.3.62). Catalysed by multiple inositol-polyphosphate phosphatase / 2,3-bisphosphoglycerate 3-phosphatase: 105184017, 105186207.
1D-myo-Inositol 1,3,4-trisphosphate => 1D-myo-Inositol 1,3,4,5-tetrakisphosphate. ATP + 1D-myo-Inositol 1,3,4-trisphosphate <=> ADP + 1D-myo-Inositol 1,3,4,5-tetrakisphosphate (R03428, EC 2.7.1.159). Catalysed by inositol-1,3,4-trisphosphate 5/6-kinase / inositol-tetrakisphosphate 1-kinase: 105181094.
1D-myo-Inositol 3,4,5,6-tetrakisphosphate <=> 1D-myo-Inositol 1,3,4,5,6-pentakisphosphate. ATP + 1D-myo-Inositol 3,4,5,6-tetrakisphosphate <=> ADP + 1D-myo-Inositol 1,3,4,5,6-pentakisphosphate (R03479, EC 2.7.1.134). Catalysed by inositol-1,3,4-trisphosphate 5/6-kinase / inositol-tetrakisphosphate 1-kinase: 105181094.
D-Glucose 6-phosphate <=> 1D-myo-Inositol 3-phosphate (R07324, EC 5.5.1.4). Catalysed by myo-inositol-1-phosphate synthase: Inos (105188141).
1D-chiro-Inositol <=> 1-Keto-D-chiro-inositol. 1D-chiro-Inositol + NAD+ <=> 1-Keto-D-chiro-inositol + NADH + H+ (R09951, EC 1.1.1.369). Catalysed by myo-inositol 2-dehydrogenase / D-chiro-inositol 1-dehydrogenase: 105191414.

## Modules complete in this genome
Inositol phosphate metabolism, PI=> PIP2 => Ins(1,4,5)P3 => Ins(1,3,4,5)P4 (M00130)
Inositol phosphate metabolism, Ins(1,3,4)P3 => phytate (M00132)
